# Phenylalanine metabolism - Aminobacterium colombiense
KEGG pathway aco00360
Organism: Aminobacterium colombiense (Prokaryotes > Bacteria > Synergistota > Aminobacterium)
The steps and any description are KEGG's general ones. This genome's genes are matched to them by orthology.
Class: Metabolism > Amino acid metabolism

Reactions:
  4-Hydroxy-2-oxopentanoate => Acetaldehyde. Acetaldehyde + Pyruvate <=> 4-Hydroxy-2-oxopentanoate (R00750, EC 4.1.3.39). Catalysed by 4-hydroxy 2-oxovalerate aldolase: Amico_0146.
  Phenylacetic acid => Phenylacetyl-CoA. ATP + Phenylacetic acid + CoA <=> AMP + Diphosphate + Phenylacetyl-CoA (R02539, EC 6.2.1.30). Catalysed by phenylacetate-CoA ligase: Amico_0528.
  Phenylpyruvate <=> L-Phenylalanine. L-Phenylalanine + 2-Oxoglutarate <=> Phenylpyruvate + L-Glutamate (R00694, EC 2.6.1.1, 2.6.1.9). Catalysed by aspartate aminotransferase: Amico_0518, Amico_1183, Amico_0142, Amico_0368, Amico_1603; histidinol-phosphate aminotransferase: Amico_1039, Amico_1227.
